Organism: Haloquadratum walsbyi DSM 16790. Proteins placed by automatic annotation (unreviewed entries).

Other members. Genes: HQ_1756A (Q18JC7)

Pathway: tetrahydrofolate interconversion (one-carbon metabolism) in Haloquadratum walsbyi DSM 16790.
